Purine nucleoside salvage in Bhargavaea cecembensis DSE10

Class: Purine metabolism. Proteins placed by automatic annotation (unreviewed entries).

Member: purine-nucleoside phosphorylase (EC 2.4.2.1). Genes: punA (C772_00739, M7P9B9)
  a purine 2'-deoxy-D-ribonucleoside + phosphate = a purine nucleobase + 2-deoxy-alpha-D-ribose 1-phosphate [RHEA:36431]
